Fructose and mannose metabolism - Porifericola rhodea
KEGG pathway prho00051
Organism: Porifericola rhodea (Prokaryotes > Bacteria > Bacteroidota > Porifericola)
Projected from a reference pathway through KEGG orthologs, so not all of it need apply to this organism.
Class: Metabolism > Carbohydrate metabolism

## GDP-Man biosynthesis, Fru-6P => GDP-Man (module M01000, complete in this genome)
Step 1: D-Fructose 6-phosphate <=> D-Mannose 6-phosphate. D-Mannose 6-phosphate <=> D-Fructose 6-phosphate (R00772, EC 5.3.1.8). Catalysed by mannose-6-phosphate isomerase: PZB74_08675.
Step 2: D-Mannose 6-phosphate <=> D-Mannose 1-phosphate (R01818, EC 5.4.2.8). Catalysed by phosphomannomutase: glmM (PZB74_07060).
Step 3: D-Mannose 1-phosphate => GDP-mannose. GTP + D-Mannose 1-phosphate <=> Diphosphate + GDP-mannose (R00885, EC 2.7.7.13). Catalysed by mannose-1-phosphate guanylyltransferase: PZB74_06520, PZB74_18555.

## GDP-L-Fuc biosynthesis, GDP-Man => GDP-L-Fuc (module M01016, complete in this genome)
Step 1: GDP-mannose => GDP-4-dehydro-6-deoxy-D-mannose. GDP-mannose <=> GDP-4-dehydro-6-deoxy-D-mannose + H2O (R00888, EC 4.2.1.47). Catalysed by GDPmannose 4,6-dehydratase: gmd (PZB74_06515).
Step 2: GDP-4-dehydro-6-deoxy-D-mannose => GDP-L-fucose. GDP-L-fucose + NADP+ <=> GDP-4-dehydro-6-deoxy-D-mannose + NADPH + H+ (R05692, EC 1.1.1.271). Catalysed by GDP-L-fucose synthase: PZB74_06510.

## Further reactions
- D-Fructose => D-Fructose 6-phosphate. ATP + D-Fructose <=> ADP + D-Fructose 6-phosphate (R00760, EC 2.7.1.4). Catalysed by fructokinase: PZB74_05735, PZB74_17485.
- D-Fructose 6-phosphate => D-Fructose 1,6-bisphosphate. ATP + D-Fructose 6-phosphate <=> ADP + D-Fructose 1,6-bisphosphate (R00756, EC 2.7.1.11). Catalysed by 6-phosphofructokinase 1: pfkA (PZB74_21205); 6-phosphofructokinase 2: PZB74_09415.
- D-Fructose 1,6-bisphosphate => D-Fructose 6-phosphate. D-Fructose 1,6-bisphosphate + H2O <=> D-Fructose 6-phosphate + Orthophosphate (R00762, EC 3.1.3.11). Catalysed by fructose-1,6-bisphosphatase I: fbp (PZB74_13525); fructose-1,6-bisphosphatase III: PZB74_15645.
- D-Fructose 1,6-bisphosphate <=> D-Glyceraldehyde 3-phosphate. D-Fructose 1,6-bisphosphate <=> Glycerone phosphate + D-Glyceraldehyde 3-phosphate (R01068, EC 4.1.2.13). Catalysed by fructose-bisphosphate aldolase, class II: fbaA (PZB74_05365); fructose-bisphosphate aldolase, class I: PZB74_06915.
- D-Glyceraldehyde 3-phosphate <=> Glycerone phosphate (R01015, EC 5.3.1.1). Catalysed by triosephosphate isomerase (TIM): tpiA (PZB74_07375).
- D-Fructose 1-phosphate <=> Glycerone phosphate + D-Glyceraldehyde (R02568, EC 4.1.2.13). Catalysed by fructose-bisphosphate aldolase, class II: fbaA; fructose-bisphosphate aldolase, class I: PZB74_06915.
- GDP-mannose => GDP-D-mannuronate. GDP-mannose + H2O + 2 NAD+ <=> GDP-D-mannuronate + 2 NADH + 2 H+ (R00880, EC 1.1.1.132). Catalysed by GDP-mannose 6-dehydrogenase: PZB74_20200.
- GDP-mannose => 2-(alpha-D-Mannosyl)-3-phosphoglycerate. GDP-mannose + 3-Phospho-D-glycerate <=> GDP + 2-(alpha-D-Mannosyl)-3-phosphoglycerate (R05768, EC 2.4.1.217). Catalysed by mannosyl-3-phosphoglycerate synthase: mpgS (PZB74_17250).
- 2-(alpha-D-Mannosyl)-3-phosphoglycerate => 2-O-(alpha-D-Mannosyl)-D-glycerate. 2-(alpha-D-Mannosyl)-3-phosphoglycerate + H2O <=> 2-O-(alpha-D-Mannosyl)-D-glycerate + Orthophosphate (R05790, EC 3.1.3.70). Catalysed by mannosyl-3-phosphoglycerate phosphatase: PZB74_17255.
- Fructan => D-Fructose. Fructan(n+1) + H2O <=> D-Fructose + Fructan(n) (R00879, EC 3.2.1.80). Catalysed by fructan beta-fructosidase: PZB74_05750, PZB74_11785.
- L-Rhamnose <=> L-Rhamnulose (R02437, EC 5.3.1.14). Catalysed by L-rhamnose isomerase / sugar isomerase: PZB74_09340.
- alpha-D-Glucose <=> D-Fructose (R00878, EC 5.3.1.5). Catalysed by xylose isomerase: xylA (PZB74_05545).
- D-Sorbitol => alpha-D-Glucose. D-Sorbitol + Oxygen <=> alpha-D-Glucose + Hydrogen peroxide (R11620, EC 1.1.3.41). Catalysed by alditol oxidase: PZB74_14385.
- D-Allose 6-phosphate <=> D-Allulose 6-phosphate (R09030, EC 5.3.1.6). Catalysed by ribose 5-phosphate isomerase B: rpiB (PZB74_08230), PZB74_19995.
- L-Fucono-1,5-lactone => L-Fuconate. L-Fucono-1,5-lactone + H2O <=> L-Fuconate (R10689, EC 3.1.1.120). Catalysed by L-fucono-1,5-lactonase: PZB74_01145.
- L-Fuconate => 2-Dehydro-3-deoxy-L-fuconate. L-Fuconate <=> 2-Dehydro-3-deoxy-L-fuconate + H2O (R03688, EC 4.2.1.68). Catalysed by L-fuconate dehydratase: PZB74_12050.
- beta-L-Fucopyranose => L-Fucono-1,5-lactone. beta-L-Fucopyranose + NADP+ <=> L-Fucono-1,5-lactone + NADPH + H+ (R13105, EC 1.1.1.435). Catalysed by L-fucose dehydrogenase: PZB74_01150.

## Modules complete in this genome
- GDP-L-Fuc biosynthesis, GDP-Man => GDP-L-Fuc (M01016)
- GDP-Man biosynthesis, Fru-6P => GDP-Man (M01000)
